Tetrahydrofolate biosynthesis in Gluconacetobacter tumulisoli

Class: Cofactor biosynthesis. Proteins placed by automatic annotation (unreviewed entries).

Sub-pathway: 2-amino-4-hydroxy-6-hydroxymethyl-7,8-dihydropteridine diphosphate from 7,8-dihydroneopterin triphosphate
Step 3 of 4: dihydroneopterin aldolase (EC 4.1.2.25). Genes: folB (HLH28_00895, A0A7W4K4N7)
  7,8-dihydroneopterin = 6-hydroxymethyl-7,8-dihydropterin + glycolaldehyde [RHEA:10540]

Not placed at a step:
Other members. Genes: folK (HLH28_06470, A0A7W4K6F1)
